One subsystem of Gut microbiome atlas model msp_0979, a genome-scale metabolic model of unclassified Christensenellaceae-Catabacteriaceae (metagenomic species pangenome msp_0979): 5 reactions.
The model file names no subsystems; reactions are grouped by the subsystem or pathway that their identifiers have in BiGG, VMH, KEGG or MetaCyc, so a group may be only a fragment of its pathway.

1. acetaldehyde:NAD+ oxidoreductase (CoA-acetylating), EC 1.2.1.10
   NAD + CoA + Acetaldehyde -> NADH + Acetyl-CoA + H+  (cytosol)

2. L-Phenylalanine:2-oxoglutarate aminotransferase, EC 2.6.1.1, 2.6.1.1, 2.6.1.9, 2.6.1.5, 2.6.1.57, 2.6.1.58, 2.6.1.9
   2-Oxoglutarate + L-Phenylalanine <-> L-Glutamate + Phenylpyruvate  (cytosol)

3. Phenylpyruvate:oxygen oxidoreductase (hydroxylating,decarboxylating), EC 1.13.11.27
   O2 + Phenylpyruvate -> CO2 + 2-Hydroxyphenylacetate  (cytosol)

4. D-Phenylalanine:2-oxoglutarate aminotransferase, EC 2.6.1.21
   2-Oxoglutarate + D-Phenylalanine <-> Phenylpyruvate + D-Glutamate  (cytosol)

5. N-Benzoylglycine amidohydrolase, EC 3.5.1.32
   H2O + Hippurate <-> Glycine + Benzoate  (cytosol)

Subsystem: Phenylalanine metabolism